Organism: Elaeis guineensis
Source: MapMan bin assignment (PLAZA 5.0)

Genes assigned to this bin (1):
- p5.00_sc00045_p0173

MapMan bin: Protein modification > cysteine disulfide formation > endoplasmic reticulum > protein disulfide isomerase (PDI-B)
Identifier: 18.12.1.3
Parent bin: Protein modification > cysteine disulfide formation > endoplasmic reticulum
